Peptidoglycan recycling in Acetobacter oeni

Class: Cell wall biogenesis. Proteins placed by automatic annotation (unreviewed entries).

Member: anhydro-N-acetylmuramic acid kinase (EC 2.7.1.170). Genes: anmK (AOE01nite_26830, A0A511XNE8)
  1,6-anhydro-N-acetyl-beta-muramate + ATP + H2O = N-acetyl-D-muramate 6-phosphate + ADP + H(+) [RHEA:24952]
